Urate degradation in Rhododendron williamsianum

Class: Purine metabolism. Proteins placed by automatic annotation (unreviewed entries).

Other members. Genes: C3L33_16843 (A0A6A4KU69)
